A KEGG organism pathway
Organism: Leptothermofonsia sichuanensis (Prokaryotes > Bacteria > Cyanobacteriota > Leptothermofonsia)
Projected from a reference pathway through KEGG orthologs, so not all of it need apply to this organism.

Reaction sequence 1:
1. alpha-D-Galactose => alpha-D-Galactose 1-phosphate. ATP + alpha-D-Galactose <=> ADP + alpha-D-Galactose 1-phosphate (R01092, EC 2.7.1.6). Catalysed by galactokinase: galK (J5X98_09995).
2. alpha-D-Galactose 1-phosphate <=> UDP-alpha-D-galactose. UDP-glucose + alpha-D-Galactose 1-phosphate <=> D-Glucose 1-phosphate + UDP-alpha-D-galactose (R00955, EC 2.7.7.12). Catalysed by UDPglucose--hexose-1-phosphate uridylyltransferase: galT (J5X98_21605).

Further reactions:
UDP-alpha-D-galactose <=> UDP-glucose. UDP-glucose <=> UDP-alpha-D-galactose (R00291, EC 5.1.3.2). Catalysed by UDP-glucose 4-epimerase: galE (J5X98_17260).
D-Tagatose 6-phosphate <=> D-Tagatose 1,6-bisphosphate. D-Tagatose 6-phosphate + ATP <=> D-Tagatose 1,6-bisphosphate + ADP (R03236, EC 2.7.1.11). Catalysed by ATP-dependent phosphofructokinase / diphosphate-dependent phosphofructokinase: J5X98_08630, J5X98_16810.
alpha-D-Glucose <=> alpha-D-Glucose 6-phosphate. ATP + alpha-D-Glucose <=> ADP + alpha-D-Glucose 6-phosphate (R01786, EC 2.7.1.2). Catalysed by glucokinase: J5X98_02190; glucokinase: J5X98_09430.
Sucrose => D-Glucose + D-Fructose. Sucrose + H2O <=> D-Fructose + D-Glucose (R00801, EC 3.2.1.20). Catalysed by alpha-glucosidase: J5X98_11590.
D-Glucose 1-phosphate <=> alpha-D-Glucose 6-phosphate (R00959, EC 5.4.2.2). Catalysed by phosphoglucomutase: J5X98_10240, pgm (J5X98_20870).

Name of this pathway: Galactose metabolism - Leptothermofonsia sichuanensis
KEGG pathway lsk00052
Class: Metabolism > Carbohydrate metabolism

Modules complete in this genome:
UDP-Gal biosynthesis, Gal => UDP-Gal (M00554)
